cokagem C.okamuranus carotenoid curated: genome-scale metabolic model of Cladosiphon okamuranus
A metabolic network built with AuReMe; subsystems are MetaCyc pathways.

The model has 3402 reactions, 3641 metabolites and 5372 genes. Metabolites by compartment: cytosol 3305, chloroplast 112, mitochondrion 82, extracellular 68, compartment x 31, C-BOUNDARY 28, endoplasmic reticulum 6, nucleus 5, Golgi apparatus 1, periplasm 1, vacuole 1, thylakoid lumen 1.

Subsystems (reactions, genes):
- Reactions with no subsystem: 1434, 4332
- palmitate biosynthesis I (type I fatty acid synthase): 31, 29
- palmitate biosynthesis II (type II fatty acid synthase): 31, 32
- Exchange and demand reactions: 28, 0
- mycolate biosynthesis: 26, 29
- tRNA charging: 21, 56
- phospholipid desaturation: 19, 5
- heterolactic fermentation: 17, 69
- hydroxylated fatty acid biosynthesis (plants): 17, 15
- jasmonic acid biosynthesis: 16, 35
- glycolipid desaturation: 16, 2
- protein N-glycosylation initial phase (eukaryotic): 14, 23
- tRNA methylation (yeast): 14, 14
- very long chain fatty acid biosynthesis II: 14, 9
- oleate biosynthesis IV (anaerobic): 13, 23
- gluconeogenesis I: 12, 64
- Bifidobacterium shunt: 12, 55
- Calvin-Benson-Bassham cycle: 12, 30
- mixed acid fermentation: 12, 30
- methylaspartate cycle: 12, 47
- superpathway of pyrimidine deoxyribonucleotides de novo biosynthesis (E. coli): 12, 32
- cholesterol biosynthesis II (via 24,25-dihydrolanosterol): 11, 20
- cholesterol biosynthesis I: 11, 20
- purine nucleobases degradation II (anaerobic): 11, 23
- formaldehyde assimilation III (dihydroxyacetone cycle): 11, 40
- gluconeogenesis III: 11, 56
- glycolysis I (from glucose 6-phosphate): 11, 58
- thyroid hormone metabolism II (via conjugation and/or degradation): 11, 36
- cholesterol biosynthesis III (via desmosterol): 11, 20
- Rubisco shunt: 10, 34
- plasmalogen biosynthesis I (aerobic): 10, 28
- TCA cycle III (animals): 10, 44
- gluconeogenesis II (Methanobacterium thermoautotrophicum): 10, 46
- glycolysis II (from fructose 6-phosphate): 10, 55
- glycolysis III (from glucose): 10, 48
- 3-hydroxypropanoate/4-hydroxybutanate cycle: 10, 36
- TCA cycle V (2-oxoglutarate synthase): 10, 42
- TCA cycle IV (2-oxoglutarate decarboxylase): 10, 42
- partial TCA cycle (obligate autotrophs): 10, 29
- C4 photosynthetic carbon assimilation cycle, PEPCK type: 10, 25
- L-histidine biosynthesis: 10, 14
- 8-amino-7-oxononanoate biosynthesis I: 10, 18
- C4 photosynthetic carbon assimilation cycle, NAD-ME type: 9, 29
- phytosterol biosynthesis (plants): 9, 21
- folate transformations I: 9, 15
- folate transformations II: 9, 15
- glycolysis IV (plant cytosol): 9, 48
- TCA cycle I (prokaryotic): 9, 41
- pyridoxal 5'-phosphate salvage II (plants): 9, 12
- suberin monomers biosynthesis: 9, 16
- L-arginine biosynthesis II (acetyl cycle): 9, 14
- reductive TCA cycle I: 9, 17
- pyrimidine deoxyribonucleotides de novo biosynthesis I: 9, 1008
- flavin biosynthesis I (bacteria and plants): 9, 17
- N10-formyl-tetrahydrofolate biosynthesis: 8, 15
- trans-lycopene biosynthesis II (oxygenic phototrophs and green sulfur bacteria): 8, 9
- methylerythritol phosphate pathway II: 8, 10
- methylerythritol phosphate pathway I: 8, 10
- inositol diphosphates biosynthesis: 8, 5
- TCA cycle II (plants and fungi): 8, 40
- formaldehyde assimilation I (serine pathway): 8, 24
- superpathway of glucose and xylose degradation: 8, 45
- pyruvate fermentation to hexanol (engineered): 8, 23
- L-arginine biosynthesis III (via N-acetyl-L-citrulline): 8, 14
- L-glutamine biosynthesis III: 8, 18
- pyrimidine deoxyribonucleotides de novo biosynthesis III: 8, 1007
- flavin biosynthesis III (fungi): 8, 15
- sporopollenin precursors biosynthesis: 8, 8
- palmitoleate biosynthesis I (from (5Z)-dodec-5-enoate): 8, 16
- noradrenaline and adrenaline degradation: 8, 19
- docosahexaenoate biosynthesis III (6-desaturase, mammals): 8, 25
- (4Z,7Z,10Z,13Z,16Z)-docosapentaenoate biosynthesis (6-desaturase): 8, 25
- isoprene biosynthesis II (engineered): 7, 18
- mevalonate pathway I: 7, 18
- 1,3-propanediol biosynthesis (engineered): 7, 18
- purine nucleobases degradation I (anaerobic): 7, 11
- formaldehyde assimilation II (assimilatory RuMP Cycle): 7, 16
- heparan sulfate biosynthesis: 7, 73
- TCA cycle VII (acetate-producers): 7, 34
- ethylene biosynthesis V (engineered): 7, 24
- Entner-Doudoroff pathway III (semi-phosphorylative): 7, 38
- octanoyl-[acyl-carrier protein] biosynthesis (mitochondria, yeast): 7, 31
- phenylpropanoid biosynthesis: 7, 10
- L-glutamate degradation V (via hydroxyglutarate): 7, 27
- adenosine nucleotides degradation I: 7, 16
- L-citrulline biosynthesis: 7, 42
- L-arginine biosynthesis IV (archaebacteria): 7, 11
- L-lysine biosynthesis I: 7, 15
- L-lysine biosynthesis VI: 7, 14
- 3-hydroxypropanoate cycle: 7, 26
- pyrimidine deoxyribonucleotides biosynthesis from CTP: 7, 1002
- stachyose degradation: 7, 14
- L-ascorbate biosynthesis I (L-galactose pathway): 7, 21
- protein ubiquitination: 7, 249
- Arg/N-end rule pathway (eukaryotic): 7, 10
- 3-phosphoinositide biosynthesis: 6, 35
- mevalonate pathway II (archaea): 6, 16
- anaerobic energy metabolism (invertebrates, mitochondrial): 6, 20
- GA12 biosynthesis: 6, 16
- gibberellin biosynthesis IV (Gibberella fujikuroi): 6, 16
- L-valine degradation I: 6, 27
- ABH and Lewis epitopes biosynthesis from type 2 precursor disaccharide: 6, 3
- chorismate biosynthesis from 3-dehydroquinate: 6, 7
- glycolysis V (Pyrococcus): 6, 33
- glycerol degradation to butanol: 6, 41
- 3-phosphoinositide degradation: 6, 23
- pyruvate fermentation to butanol I: 6, 26
- crotonate fermentation (to acetate and cyclohexane carboxylate): 6, 19
- glyoxylate cycle: 6, 12
- reductive TCA cycle II: 6, 14
- fatty acid beta-oxidation I: 6, 42
- fatty acid beta-oxidation VI (peroxisome): 6, 30
- purine ribonucleosides degradation: 6, 9
- L-tryptophan biosynthesis: 6, 16
- flavonoid biosynthesis (in equisetum): 6, 8
- L-lysine biosynthesis II: 6, 13
- UMP biosynthesis I: 6, 8
- type I lipoteichoic acid biosynthesis (S. aureus): 6, 42
- pyrimidine deoxyribonucleotides de novo biosynthesis IV: 6, 1000
- L-methionine biosynthesis II (plants): 6, 9
- flavin biosynthesis II (archaea): 6, 11
- pyrimidine deoxyribonucleotides de novo biosynthesis II: 6, 28
- ppGpp biosynthesis: 6, 21
- glycogen degradation I: 6, 13
- tetrapyrrole biosynthesis I (from glutamate): 6, 7
- photorespiration: 6, 15
- NAD de novo biosynthesis I (from aspartate): 6, 11
- pyridine nucleotide cycling (plants): 6, 166
- 4-amino-2-methyl-5-diphosphomethylpyrimidine biosynthesis II: 6, 14
- 3,8-divinyl-chlorophyllide a biosynthesis I (aerobic, light-dependent): 6, 14
- serotonin degradation: 6, 54
- molybdopterin biosynthesis: 6, 12
- 10-cis-heptadecenoyl-CoA degradation (yeast): 6, 15
- 10-trans-heptadecenoyl-CoA degradation (reductase-dependent, yeast): 6, 15
- stearate biosynthesis II (bacteria and plants): 6, 21
- Ac/N-end rule pathway: 6, 7
- 24-epi-campesterol, fucosterol, and clionasterol biosynthesis (diatoms): 6, 1
- stearate biosynthesis III (fungi): 6, 19
- zymosterol biosynthesis: 6, 16
- L-isoleucine degradation I: 5, 21
- mevalonate pathway III (archaea): 5, 15
- chitin degradation to ethanol: 5, 16
- pentose phosphate pathway (non-oxidative branch): 5, 9
- L-leucine biosynthesis: 5, 11
- 3-methylbutanol biosynthesis (engineered): 5, 14
- ubiquinol-8 biosynthesis (prokaryotic): 5, 18
- (S)-reticuline biosynthesis I: 5, 15
- biosynthesis of Lewis epitopes (H. pylori): 5, 5
- 1D-myo-inositol hexakisphosphate biosynthesis II (mammalian): 5, 11
- 1D-myo-inositol hexakisphosphate biosynthesis I (from Ins(1,4,5)P3): 5, 3
- 1D-myo-inositol hexakisphosphate biosynthesis V (from Ins(1,3,4)P3): 5, 4
- Entner-Doudoroff pathway II (non-phosphorylative): 5, 13
- 1-butanol autotrophic biosynthesis (engineered): 5, 37
- fatty acid elongation -- saturated: 5, 23
- phospholipases: 5, 14
- flavonoid biosynthesis: 5, 11
- vitamin E biosynthesis (tocopherols): 5, 5
- S-methyl-5-thio-alpha-D-ribose 1-phosphate degradation I: 5, 13
- superpathway of fermentation (Chlamydomonas reinhardtii): 5, 17
- pyruvate fermentation to butanoate: 5, 22
- pyruvate fermentation to butanol II (engineered): 5, 21
- glutaryl-CoA degradation: 5, 18
- L-ornithine biosynthesis I: 5, 9
- TCA cycle VI (Helicobacter): 5, 6
- fatty acid beta-oxidation II (peroxisome): 5, 29
- adenosine nucleotides degradation II: 5, 18
- inosine-5'-phosphate biosynthesis II: 5, 5
- 5-aminoimidazole ribonucleotide biosynthesis I: 5, 5
- mitochondrial NADPH production (yeast): 5, 43
- D-galactose degradation I (Leloir pathway): 5, 13
- D-galactose degradation V (Leloir pathway): 5, 13
- leukotriene biosynthesis: 5, 8
- L-Ndelta-acetylornithine biosynthesis: 5, 11
- urea cycle: 5, 12
- indole-3-acetate biosynthesis II: 5, 10
- L-lysine biosynthesis III: 5, 12
- UMP biosynthesis III: 5, 7
- UMP biosynthesis II: 5, 7
- glyoxylate assimilation: 5, 23
- UTP and CTP dephosphorylation I: 5, 12
- diacylglycerol and triacylglycerol biosynthesis: 5, 37
- 6-hydroxymethyl-dihydropterin diphosphate biosynthesis I: 5, 56
- thiazole component of thiamine diphosphate biosynthesis I: 5, 10
- sucrose biosynthesis I (from photosynthesis): 5, 30
- folate polyglutamylation: 5, 7
- incomplete reductive TCA cycle: 5, 14
- sucrose biosynthesis II: 5, 17
- UDP-N-acetyl-D-galactosamine biosynthesis II: 5, 15
- glutathione-mediated detoxification II: 5, 31
- L-methionine biosynthesis I: 5, 10
- C4 photosynthetic carbon assimilation cycle, NADP-ME type: 5, 15
- NAD(P)/NADPH interconversion: 5, 65
- pyridoxal 5'-phosphate salvage I: 5, 8
- 3,8-divinyl-chlorophyllide a biosynthesis III (aerobic, light independent): 5, 12
- melatonin degradation I: 5, 42
- arachidonate biosynthesis I (6-desaturase, lower eukaryotes): 5, 9
- fatty acid salvage: 5, 26
- (8E,10E)-dodeca-8,10-dienol biosynthesis: 5, 15
- seleno-amino acid biosynthesis (plants): 5, 19
- [2Fe-2S] iron-sulfur cluster biosynthesis: 5, 10
- 9-cis, 11-trans-octadecadienoyl-CoA degradation (isomerase-dependent, yeast): 5, 13
- icosapentaenoate biosynthesis I (lower eukaryotes): 5, 9
- aliphatic glucosinolate biosynthesis, side chain elongation cycle: 5, 1
- brassinolide biosynthesis II: 5, 15
- chlorophyll a biosynthesis II: 5, 3
- bacteriochlorophyll a biosynthesis: 5, 3
- (5Z)-dodecenoate biosynthesis I: 5, 23
- nicotine degradation V: 5, 38
- CDP-diacylglycerol biosynthesis II: 4, 23
- D-myo-inositol (1,4,5)-trisphosphate biosynthesis: 4, 29
- androgen biosynthesis: 4, 26
- phosphatidate biosynthesis (yeast): 4, 15
- aerobic respiration II (cytochrome c) (yeast): 4, 57
- aerobic respiration I (cytochrome c): 4, 60
- butanol and isobutanol biosynthesis (engineered): 4, 13
- reductive acetyl coenzyme A pathway I (homoacetogenic bacteria): 4, 8
- phosphopantothenate biosynthesis I: 4, 5
- ubiquinol-8 biosynthesis (eukaryotic): 4, 17
- ubiquinol-6 biosynthesis from 4-hydroxybenzoate (eukaryotic): 4, 20
- arsenic detoxification (mammals): 4, 15
- UDP-N-acetyl-D-glucosamine biosynthesis I: 4, 10
- cis-vaccenate biosynthesis: 4, 10
- phosphatidylcholine acyl editing: 4, 22
- complex N-linked glycan biosynthesis (vertebrates): 4, 11
- terminal O-glycans residues modification (via type 2 precursor disaccharide): 4, 21
- 2-carboxy-1,4-naphthoquinol biosynthesis: 4, 4
- L-tryptophan degradation XI (mammalian, via kynurenine): 4, 8
- L-selenocysteine biosynthesis II (archaea and eukaryotes): 4, 5
- photosynthetic 3-hydroxybutanoate biosynthesis (engineered): 4, 30
- sphingolipid biosynthesis (yeast): 4, 8
- acetyl-CoA fermentation to butanoate: 4, 9
- ketogenesis: 4, 10
- tRNA processing: 4, 15
- phosphatidate metabolism, as a signaling molecule: 4, 14
- 6-gingerol analog biosynthesis (engineered): 4, 16
- 4-hydroxybenzoate biosynthesis III (plants): 4, 20
- L-histidine degradation III: 4, 6
- cob(II)yrinate a,c-diamide biosynthesis I (early cobalt insertion): 4, 2
- tetrapyrrole biosynthesis II (from glycine): 4, 3
- gamma-glutamyl cycle: 4, 8
- formaldehyde oxidation I: 4, 8
- cis-genanyl-CoA degradation: 4, 7
- L-valine biosynthesis: 4, 6
- pyruvate fermentation to isobutanol (engineered): 4, 9
- L-isoleucine biosynthesis I (from threonine): 4, 9
- fatty acid beta-oxidation (peroxisome, yeast): 4, 18
- purine deoxyribonucleosides degradation I: 4, 8
- adenine and adenosine salvage III: 4, 9
- nucleoside and nucleotide degradation (archaea): 4, 3
- adenosine ribonucleotides de novo biosynthesis: 4, 49
- adenosine deoxyribonucleotides de novo biosynthesis II: 4, 20
- putrescine biosynthesis IV: 4, 8
- inosine-5'-phosphate biosynthesis I: 4, 3
- 5-aminoimidazole ribonucleotide biosynthesis II: 4, 5
- superpathway of 5-aminoimidazole ribonucleotide biosynthesis: 4, 5
- anaerobic energy metabolism (invertebrates, cytosol): 4, 18
- L-arginine biosynthesis I (via L-ornithine): 4, 7
- L-tryptophan degradation X (mammalian, via tryptamine): 4, 29
- grixazone biosynthesis: 4, 8
- L-isoleucine biosynthesis II: 4, 10
- L-leucine degradation I: 4, 9
- methyl ketone biosynthesis (engineered): 4, 22
- CDP-diacylglycerol biosynthesis I: 4, 23
- homocysteine and cysteine interconversion: 4, 7
- pyrimidine deoxyribonucleotide phosphorylation: 4, 16
- guanosine deoxyribonucleotides de novo biosynthesis II: 4, 20
- 6-hydroxymethyl-dihydropterin diphosphate biosynthesis III (Chlamydia): 4, 57
- siroheme biosynthesis: 4, 2
- diphthamide biosynthesis II (eukaryotes): 4, 7
- thiazole component of thiamine diphosphate biosynthesis II: 4, 10
- unsaturated, even numbered fatty acid beta-oxidation: 4, 14
- sucrose degradation II (sucrose synthase): 4, 16
- mannitol cycle: 4, 8
- superpathway of glyoxylate cycle and fatty acid degradation: 4, 35
- guanosine ribonucleotides de novo biosynthesis: 4, 25
- NAD/NADP-NADH/NADPH cytosolic interconversion (yeast): 4, 13
- nitrate reduction V (assimilatory): 4, 18
- L-proline biosynthesis III: 4, 7
- guadinomine B biosynthesis: 4, 5
- glutathione-mediated detoxification I: 4, 30
- guanosine nucleotides degradation III: 4, 13
- guanosine nucleotides degradation II: 4, 12
- 3,8-divinyl-chlorophyllide a biosynthesis II (anaerobic): 4, 13
- inosine 5'-phosphate degradation: 4, 15
- icosapentaenoate biosynthesis II (6-desaturase, mammals): 4, 10
- icosapentaenoate biosynthesis III (8-desaturase, mammals): 4, 14
- 1,5-anhydrofructose degradation: 4, 16
- NAD salvage pathway I (PNC VI cycle): 4, 5
- heme b biosynthesis I (aerobic): 4, 9
- superpathway of heme b biosynthesis from uroporphyrinogen-III: 4, 9
- thiamine salvage IV (yeast): 4, 5
- superpathway of mycolate biosynthesis: 4, 16
- thyroid hormone biosynthesis: 4, 5
- L-phenylalanine degradation IV (mammalian, via side chain): 4, 10
- gibberellin inactivation I (2beta-hydroxylation): 4, 4
- dicranin biosynthesis: 4, 1
- flavonol biosynthesis: 4, 8
- fatty acid beta-oxidation V (unsaturated, odd number, di-isomerase-dependent): 4, 11
- cholesterol degradation to androstenedione II (cholesterol dehydrogenase): 4, 34
- icosapentaenoate biosynthesis V (8-desaturase, lower eukaryotes): 4, 11
- lipoate biosynthesis and incorporation (yeast): 4, 4
- ceramide and sphingolipid recycling and degradation (yeast): 4, 89
- phospholipid remodeling (phosphatidylethanolamine, yeast): 4, 120
- Spodoptera littoralis pheromone biosynthesis: 4, 12
- vitamin E biosynthesis (tocotrienols): 4, 3
- monoacylglycerol metabolism (yeast): 4, 36
- arachidonate biosynthesis IV (8-detaturase, lower eukaryotes): 4, 11
- dapdiamides biosynthesis: 4, 2
- gondoate biosynthesis (anaerobic): 4, 16
- bacteriochlorophyll b biosynthesis: 4, 2
- brassinolide biosynthesis I: 4, 15
- chlorophyll cycle: 4, 8
- violaxanthin, antheraxanthin and zeaxanthin interconversion: 4, 4
- stearate biosynthesis I (animals and fungi): 4, 17
- (5Z)-dodecenoate biosynthesis II: 4, 16
- fatty acid alpha-oxidation II: 4, 18
- phytol degradation: 4, 26
- Mozukulin biosynthesis: 4, 0
- CDP-diacylglycerol biosynthesis III: 3, 20
- propanoate fermentation to 2-methylbutanoate: 3, 14
- testosterone and androsterone degradation to androstendione: 3, 6
- mannitol degradation II: 3, 7
- glutathione-peroxide redox reactions: 3, 24
- L-carnitine biosynthesis: 3, 5
- photosynthesis light reactions: 3, 5
- 2-oxoisovalerate decarboxylation to isobutanoyl-CoA: 3, 6
- phycourobilin biosynthesis: 3, 5
- phycoerythrobilin biosynthesis I: 3, 5
- assimilatory sulfate reduction II: 3, 4
- pentose phosphate pathway (partial): 3, 4
- ubiquinol-6 bypass biosynthesis (eukaryotic): 3, 15
- phosphatidylcholine biosynthesis V: 3, 4
- L-methionine salvage from L-homocysteine: 3, 2
- glycine betaine degradation I: 3, 6
- ubiquinol-9 biosynthesis (eukaryotic): 3, 15
- ubiquinol-9 biosynthesis (prokaryotic): 3, 14
- peptidoglycan recycling I: 3, 11
- bile acid biosynthesis, neutral pathway: 3, 4
- fatty acid biosynthesis initiation I: 3, 25
- stachyose biosynthesis: 3, 3
- i antigen and I antigen biosynthesis: 3, 2
- D-myo-inositol (1,3,4)-trisphosphate biosynthesis: 3, 11
- D-myo-inositol (1,4,5,6)-tetrakisphosphate biosynthesis: 3, 3
- D-myo-inositol (3,4,5,6)-tetrakisphosphate biosynthesis: 3, 3
- 1D-myo-inositol hexakisphosphate biosynthesis III (Spirodela polyrrhiza): 3, 6
- 1D-myo-inositol hexakisphosphate biosynthesis IV (Dictyostelium): 3, 4
- phosphatidylethanolamine biosynthesis II: 3, 7
- choline biosynthesis III: 3, 4
- phosphatidylcholine biosynthesis I: 3, 5
- superpathway of phospholipid biosynthesis II (plants): 3, 3
- biotin biosynthesis from 8-amino-7-oxononanoate I: 3, 2
- 2-oxoglutarate decarboxylation to succinyl-CoA: 3, 7
- sphingolipid biosynthesis (plants): 3, 6
- ethylmalonyl-CoA pathway: 3, 6
- D-myo-inositol (1,4,5)-trisphosphate degradation: 3, 14
- chitin degradation II (Vibrio): 3, 2
- cellulose degradation II (fungi): 3, 17
- L-asparagine degradation III (mammalian): 3, 12
- urate conversion to allantoin I: 3, 5
- urate conversion to allantoin II: 3, 4
- coumarins biosynthesis (engineered): 3, 3
- naringenin biosynthesis (engineered): 3, 6
- flavonoid di-C-glucosylation: 3, 6
- plastoquinol-9 biosynthesis I: 3, 3
- L-phenylalanine biosynthesis III (cytosolic, plants): 3, 11
- erythro-tetrahydrobiopterin biosynthesis I: 3, 3
- drosopterin and aurodrosopterin biosynthesis: 3, 3
- ethylene biosynthesis I (plants): 3, 3
- pentose phosphate pathway (oxidative branch) I: 3, 13
- pyruvate fermentation to ethanol III: 3, 10
- acetylene degradation: 3, 10
- ethanol degradation IV: 3, 17
- ethanol degradation II: 3, 20
- L-isoleucine biosynthesis III: 3, 7
- 2-methylpropene degradation: 3, 21
- L-lysine fermentation to acetate and butanoate: 3, 9
- (R)- and (S)-3-hydroxybutanoate biosynthesis (engineered): 3, 14
- itaconate biosynthesis I: 3, 5
- purine deoxyribonucleosides degradation II: 3, 8
- S-adenosyl-L-methionine cycle II: 3, 7
- L-cysteine biosynthesis VI (reverse transsulfuration): 3, 7
- putrescine biosynthesis II: 3, 4
- L-arginine degradation IV (arginine decarboxylase/agmatine deiminase pathway): 3, 4
- inosine-5'-phosphate biosynthesis III: 3, 3
- L-alanine degradation II (to D-lactate): 3, 9
- alginate biosynthesis II (bacterial): 3, 24
- alginate biosynthesis I (algal): 3, 24
- octane oxidation: 3, 18
- L-arginine degradation VI (arginase 2 pathway): 3, 8
- L-arginine degradation I (arginase pathway): 3, 7
- nitric oxide biosynthesis II (mammals): 3, 4
- L-homoserine biosynthesis: 3, 8
- biotin-carboxyl carrier protein assembly: 3, 12
- 4-aminobutanoate degradation V: 3, 7
- gallate degradation III (anaerobic): 3, 14
- cardiolipin biosynthesis I: 3, 5
- reactive oxygen species degradation: 3, 31
- L-tyrosine biosynthesis I: 3, 9
- L-tyrosine biosynthesis II: 3, 3
- salinosporamide A biosynthesis: 3, 5
- L-phenylalanine biosynthesis I: 3, 11
- UTP and CTP de novo biosynthesis: 3, 21
- UTP and CTP dephosphorylation II: 3, 5
- 7-dehydroporiferasterol biosynthesis: 3, 7
- purine deoxyribonucleosides salvage: 3, 16
- coenzyme A biosynthesis I (prokaryotic): 3, 3
- tetrahydrofolate biosynthesis: 3, 9
- leucopelargonidin and leucocyanidin biosynthesis: 3, 7
- 6-hydroxymethyl-dihydropterin diphosphate biosynthesis II (Methanocaldococcus): 3, 54
- factor 430 biosynthesis: 3, 1
- diphthamide biosynthesis I (archaea): 3, 5
- dTDP-L-rhamnose biosynthesis: 3, 4
- pyridoxal 5'-phosphate biosynthesis I: 3, 10
- stellatic acid biosynthesis: 3, 22
- nitrate reduction VI (assimilatory): 3, 14
- nitrate reduction II (assimilatory): 3, 8
- formate assimilation into 5,10-methylenetetrahydrofolate: 3, 5
- formaldehyde oxidation VII (THF pathway): 3, 6
- bisabolene biosynthesis (engineered): 3, 23
- all-trans-farnesol biosynthesis: 3, 23
- trans, trans-farnesyl diphosphate biosynthesis: 3, 23
- sucrose degradation III (sucrose invertase): 3, 8
- sucrose degradation IV (sucrose phosphorylase): 3, 12
- pyruvate fermentation to propanoate I: 3, 10
- L-glutamate degradation IV: 3, 3
- GABA shunt: 3, 3
- D-galactose detoxification: 3, 10
- glycine cleavage: 3, 7
- glucose and glucose-1-phosphate degradation: 3, 12
- L-ornithine biosynthesis II: 3, 5
- L-proline biosynthesis I: 3, 6
- glycine betaine biosynthesis V (from glycine): 3, 2
- glycine betaine biosynthesis IV (from glycine): 3, 2
- glycolate and glyoxylate degradation I: 3, 9
- glycogen degradation II: 3, 6
- heme b biosynthesis II (oxygen-independent): 3, 10
- superpathway of nicotine biosynthesis: 3, 8
- nicotine biosynthesis: 3, 8
- UDP-N-acetyl-D-glucosamine biosynthesis II: 3, 8
- GDP-mannose biosynthesis: 3, 10
- mRNA capping I: 3, 2
- mycothiol biosynthesis: 3, 4
- myo-, chiro- and scyllo-inositol degradation: 3, 8
- NAD phosphorylation and dephosphorylation: 3, 37
- NAD biosynthesis from 2-amino-3-carboxymuconate semialdehyde: 3, 9
- NAD salvage pathway II (PNC IV cycle): 3, 4
- aerobic respiration III (alternative oxidase pathway): 3, 54
- Fe(II) oxidation: 3, 34
- NAD salvage pathway III (to nicotinamide riboside): 3, 32
- L-proline biosynthesis II (from arginine): 3, 4
- cutin biosynthesis: 3, 8
- L-serine biosynthesis I: 3, 5
- cardiolipin biosynthesis II: 3, 5
- canavanine biosynthesis: 3, 3
- UDP-beta-L-rhamnose biosynthesis: 3, 1
- retinol biosynthesis: 3, 120
- free phenylpropanoid acid biosynthesis: 3, 19
- methylhalides biosynthesis (plants): 3, 1
- caffeine degradation IV (bacteria, via demethylation and oxidation): 3, 2
- very long chain fatty acid biosynthesis I: 3, 10
- assimilatory sulfate reduction III: 3, 3
- spermine and spermidine degradation I: 3, 3
- xyloglucan degradation II (exoglucanase): 3, 4
- cholesterol degradation to androstenedione I (cholesterol oxidase): 3, 14
- sitosterol degradation to androstenedione: 3, 25
- juniperonate biosynthesis: 3, 9
- kanamycin biosynthesis: 3, 3
- docosahexaenoate biosynthesis I (lower eukaryotes): 3, 8
- glycyrrhetinate biosynthesis: 3, 2
- 4-hydroxy-2-nonenal detoxification: 3, 28
- ubiquinol-6 biosynthesis from 4-aminobenzoate (yeast): 3, 15
- oleate beta-oxidation (isomerase-dependent, yeast): 3, 9
- 10-trans-heptadecenoyl-CoA degradation (MFE-dependent, yeast): 3, 7
- gliotoxin biosynthesis: 3, 30
- linoleate biosynthesis I (plants): 3, 6
- arachidonate biosynthesis V (8-detaturase, mammals): 3, 9
- sciadonate biosynthesis: 3, 9
- stigma estolide biosynthesis: 3, 20
- chlorophyll a degradation I: 3, 6
- heme b biosynthesis IV (Gram-positive bacteria): 3, 5
- gala-series glycosphingolipids biosynthesis: 3, 15
- propanoyl-CoA degradation II: 3, 16
- salidroside biosynthesis: 3, 10
- aromatic biogenic amine degradation (bacteria): 3, 13
- phytate degradation I: 3, 11
- guanosine nucleotides degradation I: 3, 11
- pinobanksin biosynthesis: 3, 8
- phytyl diphosphate biosynthesis: 3, 1
- sucrose degradation V (sucrose alpha-glucosidase): 3, 9
- ubiquinol-7 biosynthesis (prokaryotic): 3, 14
- ubiquinol-7 biosynthesis (eukaryotic): 3, 15
- ubiquinol-10 biosynthesis (prokaryotic): 3, 14
- ubiquinol-10 biosynthesis (eukaryotic): 3, 15
- pyruvate decarboxylation to acetyl CoA: 3, 13
- tRNA-uridine 2-thiolation and selenation (bacteria): 3, 9
- gibberellin biosynthesis I (non C-3, non C-13 hydroxylation): 3, 4
- sphingosine and sphingosine-1-phosphate metabolism: 3, 91
- nicotine degradation IV: 3, 47
- dopamine degradation: 3, 17
- GDP-L-fucose biosynthesis I (from GDP-D-mannose): 2, 3
- L-carnitine degradation III: 2, 6
- procollagen hydroxylation and glycosylation: 2, 20
- oleate biosynthesis II (animals and fungi): 2, 5
- gamma-linolenate biosynthesis II (animals): 2, 6
- L-lysine degradation XI (mammalian): 2, 4
- ascorbate recycling (cytosolic): 2, 7
- assimilatory sulfate reduction I: 2, 1
- ascorbate glutathione cycle: 2, 10
- phosphopantothenate biosynthesis III (archaebacteria): 2, 2
- 2-amino-3-carboxymuconate semialdehyde degradation to glutaryl-CoA: 2, 4
- alkylnitronates degradation: 2, 4
- superpathway of ubiquinol-6 biosynthesis (late decarboxylation): 2, 7
- glycine betaine degradation II (mammalian): 2, 4
- phosphatidylcholine biosynthesis III: 2, 3
- wax esters biosynthesis II: 2, 8
- complex N-linked glycan biosynthesis (plants): 2, 3
- protein O-mannosylation II (mammals, core M1 and core M2): 2, 3
- protein O-mannosylation I (yeast): 2, 3
- lychnose and isolychnose biosynthesis: 2, 3
- stellariose and mediose biosynthesis: 2, 3
- glycosaminoglycan-protein linkage region biosynthesis: 2, 20
- galactolipid biosynthesis I: 2, 7
- neurosporene biosynthesis: 2, 1
- tRNA splicing I: 2, 5
- phosphatidylcholine biosynthesis II: 2, 3
- type IV lipoteichoic acid biosynthesis (S. pneumoniae): 2, 3
- cell-surface glycoconjugate-linked phosphocholine biosynthesis: 2, 3
- GDP-L-fucose biosynthesis II (from L-fucose): 2, 2
- UDP-alpha-D-glucuronate biosynthesis (from myo-inositol): 2, 3
- L-selenocysteine biosynthesis I (bacteria): 2, 3
- biotin biosynthesis from 8-amino-7-oxononanoate II: 2, 2
- L-isoleucine biosynthesis V: 2, 7
- 3-dehydroquinate biosynthesis I: 2, 5
- ceramide de novo biosynthesis: 2, 4
- ketolysis: 2, 7
- superpathway of fatty acid biosynthesis initiation (E. coli): 2, 21
- fatty acid biosynthesis initiation II: 2, 21
- L-cysteine degradation I: 2, 4
- triacylglycerol degradation: 2, 55
- cellulose and hemicellulose degradation (cellulolosome): 2, 8
- fructose 2,6-bisphosphate biosynthesis: 2, 8
- D-myo-inositol-5-phosphate metabolism: 2, 10
- acyl carrier protein metabolism: 2, 4
- chitin degradation III (Serratia): 2, 2
- urate conversion to allantoin III: 2, 3
- arsenic detoxification (yeast): 2, 12
- 4-coumarate degradation (anaerobic): 2, 12
- 4-hydroxybenzoate biosynthesis I (eukaryotes): 2, 9
- xanthohumol biosynthesis: 2, 4
- 4-hydroxyphenylacetate degradation: 2, 3
- L-tyrosine degradation I: 2, 8
- NADH repair: 2, 2
- erythro-tetrahydrobiopterin biosynthesis II: 2, 2
- threo-tetrahydrobiopterin biosynthesis: 2, 2
- S-methyl-5'-thioadenosine degradation I: 2, 2
- 5-oxo-L-proline metabolism: 2, 2
- L-asparagine biosynthesis III (tRNA-dependent): 2, 11
- glutaminyl-tRNAgln biosynthesis via transamidation: 2, 7
- superpathway of glycolysis and the Entner-Doudoroff pathway: 2, 4
- bile acids epimerization: 2, 1
- 2'-deoxy-alpha-D-ribose 1-phosphate degradation: 2, 3
- ethanol degradation I: 2, 7
- L-threonine degradation IV: 2, 4
- pyruvate fermentation to ethanol I: 2, 7
- ethanol degradation III: 2, 13
- polyhydroxybutanoate biosynthesis: 2, 5
- methyl tert-butyl ether degradation: 2, 13
- pyruvate fermentation to acetone: 2, 6
- isopropanol biosynthesis (engineered): 2, 6
- L-homocysteine biosynthesis: 2, 2
- L-cysteine biosynthesis I: 2, 13
- 4-aminobenzoate biosynthesis: 2, 3
- adenine and adenosine salvage V: 2, 8
- L-methionine degradation I (to L-homocysteine): 2, 2
- S-adenosyl-L-methionine salvage I: 2, 7
- adenine and adenosine salvage I: 2, 4
- glyphosate degradation III: 2, 18
- adenine salvage: 2, 2
- (aminomethyl)phosphonate degradation: 2, 18
- sulfite oxidation III: 2, 2
- dissimilatory sulfate reduction I (to hydrogen sufide)): 2, 2
- dissimilatory sulfate reduction II (to thiosulfate): 2, 2
- sulfite oxidation II: 2, 2
- sulfate activation for sulfonation: 2, 3
- adenosine deoxyribonucleotides de novo biosynthesis: 2, 20
- putrescine biosynthesis I: 2, 3
- L-arginine degradation III (arginine decarboxylase/agmatinase pathway): 2, 3
- L-threonine degradation II: 2, 2
- trehalose degradation VI (periplasmic): 2, 2
- L-threonine degradation III (to methylglyoxal): 2, 2
- phenylethanol biosynthesis: 2, 8
- L-arginine degradation VIII (arginine oxidase pathway): 2, 4
- spermidine biosynthesis III: 2, 5
- L-arginine degradation VII (arginase 3 pathway): 2, 6
- secologanin and strictosidine biosynthesis: 2, 3
- camptothecin biosynthesis: 2, 3
- L-tryptophan degradation VI (via tryptamine): 2, 4
- L-aspartate degradation II: 2, 13
- ectoine biosynthesis: 2, 5
- spermidine biosynthesis II: 2, 5
- norspermidine biosynthesis: 2, 5
- glycine betaine biosynthesis I (Gram-negative bacteria): 2, 9
- choline degradation I: 2, 9
- Rapoport-Luebering glycolytic shunt: 2, 9
- L-isoleucine degradation II: 2, 12
- L-isoleucine biosynthesis IV: 2, 6
- L-leucine degradation III: 2, 11
- L-valine degradation II: 2, 11
- phenylpropanoids methylation (ice plant): 2, 2
- mitochondrial L-carnitine shuttle: 2, 1
- superoxide radicals degradation: 2, 11
- CMP phosphorylation: 2, 15
- chondroitin sulfate biosynthesis: 2, 3
- L-tyrosine biosynthesis III: 2, 3
- L-phenylalanine biosynthesis II: 2, 3
- creatinine degradation I: 2, 2
- L-cysteine biosynthesis III (from L-homocysteine): 2, 6
- L-cysteine degradation III: 2, 3
- pyrimidine deoxyribonucleosides salvage: 2, 4
- pyrimidine deoxyribonucleosides degradation: 2, 5
- pyrimidine ribonucleosides degradation: 2, 5
- pyrimidine ribonucleosides salvage I: 2, 9
- pyrimidine ribonucleosides salvage II: 2, 5
- methylglyoxal degradation VI: 2, 5
- ribitol degradation: 2, 8
- UDP-N-acetylmuramoyl-pentapeptide biosynthesis I (meso-diaminopimelate containing): 2, 14
- UDP-N-acetylmuramoyl-pentapeptide biosynthesis III (meso-diaminopimelate containing): 2, 14
- UDP-N-acetylmuramoyl-pentapeptide biosynthesis II (lysine-containing): 2, 14
- pyrimidine deoxyribonucleotides dephosphorylation: 2, 11
- coenzyme A biosynthesis II (eukaryotic): 2, 2
- guanosine deoxyribonucleotides de novo biosynthesis I: 2, 20
- 2,3-dihydroxybenzoate biosynthesis: 2, 3
- dolichol and dolichyl phosphate biosynthesis: 2, 2
- catecholamine biosynthesis: 2, 7
- dTDP-4-O-demethyl-beta-L-noviose biosynthesis: 2, 4
- dTDP-L-daunosamine biosynthesis: 2, 4
- enterobactin biosynthesis: 2, 4
- choline biosynthesis I: 2, 4
- flavin biosynthesis IV (mammalian): 2, 8
- methyl phomopsenoate biosynthesis: 2, 7
- ethylene biosynthesis III (microbes): 2, 14
- sulfide oxidation IV (metazoa): 2, 2
- D-sorbitol degradation I: 2, 5
- 4-aminobutanoate degradation I: 2, 2
- 4-aminobutanoate degradation III: 2, 2
- 4-aminobutanoate degradation II: 2, 2
- nicotine degradation I (pyridine pathway): 2, 2
- tetrahydrofolate salvage from 5,10-methenyltetrahydrofolate: 2, 5
- UDP-alpha-D-glucose biosynthesis I: 2, 9
- trehalose degradation II (cytosolic): 2, 5
- trehalose degradation V: 2, 9
- GDP-glucose biosynthesis: 2, 9
- L-idonate degradation: 2, 5
- sorbitol biosynthesis II: 2, 7
- ammonia assimilation cycle II: 2, 12
- ammonia assimilation cycle I: 2, 11
- glutathione biosynthesis: 2, 5
- ergothioneine biosynthesis I (bacteria): 2, 5
- glucosylglycerol biosynthesis: 2, 7
- creatine biosynthesis: 2, 2
- glycogen biosynthesis II (from UDP-D-Glucose): 2, 1
- glycolate and glyoxylate degradation II: 2, 3
- methylglyoxal degradation I: 2, 10
- mono-trans, poly-cis decaprenyl phosphate biosynthesis: 2, 23
- 6-hydroxymethyl-dihydropterin diphosphate biosynthesis IV (Plasmodium): 2, 3
- L-arginine degradation X (arginine monooxygenase pathway): 2, 6
- guanine and guanosine salvage II: 2, 3
- guanine and guanosine salvage: 2, 4
- tetrahydromethanopterin biosynthesis: 2, 2
- L-methionine biosynthesis III: 2, 5
- hydrogen sulfide biosynthesis II (mammalian): 2, 6
- L-threonine biosynthesis: 2, 2
- L-glutamate degradation VII (to butanoate): 2, 6
- Entner-Doudoroff shunt: 2, 2
- L-tryptophan degradation to 2-amino-3-carboxymuconate semialdehyde: 2, 6